DTDP-L-rhamnose biosynthesis in Dorea formicigenerans

Class: Carbohydrate biosynthesis. Proteins placed by automatic annotation (unreviewed entries).

Member: dTDP-4-dehydrorhamnose 3,5-epimerase (EC 5.1.3.13). Genes: rfbC (DXB12_10085, A0A395XHF7)
  dTDP-4-dehydro-6-deoxy-alpha-D-glucose = dTDP-4-dehydro-beta-L-rhamnose [RHEA:16969]
Other members. Genes: rfbD (DXB12_10090, A0A3E5GSE3)
